A KEGG organism pathway
Organism: Daphnia carinata (Eukaryotes > Animals > other Arthropods > Crustaceans)
Genes are placed on KEGG's reference pathway by orthology. The organism may not use every step.
Only part of this genome's gene assignments is listed here.

Interactions and regulation (reference wiring, genes placed by orthology)
* Cobamide coenzyme activates 130686595 [MUT].

Genes
* 130686595: methylmalonyl-CoA mutase [K01847; EC 5.4.99.2]
* 130698789: ATP-binding cassette, subfamily D (ALD), member 4 [K05678; EC 7.6.2.8]

The pathway described above: Cobalamin transport and metabolism - Daphnia carinata
KEGG pathway dcar04980
Class: Organismal Systems > Digestive system
